L-valine biosynthesis in Paraburkholderia ginsengisoli

Class: Amino-acid biosynthesis. Proteins placed by automatic annotation (unreviewed entries).

Sub-pathway: L-valine from pyruvate
Step 1 of 4: acetolactate synthase (EC 2.2.1.6). Genes: I6I06_06855 (A0A7T4N4L0), ilvN (I6I06_06850, A0A7T4N4R2)
  2 pyruvate + H(+) = (2S)-2-acetolactate + CO2 [RHEA:25249]
Step 2 of 4: ketol-acid reductoisomerase (NADP(+)) (EC 1.1.1.86); ketol-acid reductoisomerase [NAD(P)(+)] (EC 1.1.1.383). Genes: ilvC (I6I06_06845, A0A7T4N4N8)
  (2R)-2,3-dihydroxy-3-methylbutanoate + NADP(+) = (2S)-2-acetolactate + NADPH + H(+) [RHEA:22068]
  (2R,3R)-2,3-dihydroxy-3-methylpentanoate + NADP(+) = (S)-2-ethyl-2-hydroxy-3-oxobutanoate + NADPH + H(+) [RHEA:13493]
Step 3 of 4: dihydroxy-acid dehydratase (EC 4.2.1.9). Genes: ilvD (I6I06_08090, A0A7T4N536), ilvD (I6I06_21070, A0A7T4N8Y3)
  (2R)-2,3-dihydroxy-3-methylbutanoate = 3-methyl-2-oxobutanoate + H2O [RHEA:24809]
  (2R,3R)-2,3-dihydroxy-3-methylpentanoate = (S)-3-methyl-2-oxopentanoate + H2O [RHEA:27694]
Step 4 of 4: branched-chain-amino-acid transaminase (EC 2.6.1.42). Genes: ilvE (I6I06_15010, A0A7T4T8N6)
  L-isoleucine + 2-oxoglutarate = (S)-3-methyl-2-oxopentanoate + L-glutamate [RHEA:24801]
  L-valine + 2-oxoglutarate = 3-methyl-2-oxobutanoate + L-glutamate [RHEA:24813]
  L-leucine + 2-oxoglutarate = 4-methyl-2-oxopentanoate + L-glutamate [RHEA:18321]
